Bile acid biosynthesis in Lonchura striata

Class: Lipid metabolism. Proteins placed by automatic annotation (unreviewed entries).

Other members. Genes: CYP7A1 (RLOC_00005531, A0A218VCS7)
